(E,E)-4,8,12-trimethyltrideca-1,3,7,11-tetraene biosynthesis

Organism: Cajanus Cajan
Source: PigeonpeaCyc enzyme list, placed on PMN pathways by enzyme name (computationally predicted pathway/genome database)

Reactions in order:
1. geranylgeranyl diphosphate + H2O => (E,E)-geranyllinalool + diphosphate (EC 4.2.3.144; RXN-10441)
   enzyme: (E,E)-geranyllinalool synthase, encoded by CAJAN_33115.1, CAJAN_17083.1
2. H+ + (E,E)-geranyllinalool + NADPH + dioxygen => 4,8,12-trimethyl-1,3,7,11-tridecatetraene + but-1-en-3-one + NADP+ + 2 H2O (EC 1.14.14.58; RXN-8620)
   enzyme: TMTT synthase, encoded by CAJAN_14419.1

Genes (3): CAJAN_33115.1, CAJAN_17083.1, CAJAN_14419.1

Identifier: PWY-6668
Synonyms: TMTT biosynthesis
Pathway class: Terpenoid Biosynthesis
Evidence in the reference record: experimental
References: PMID 16786318, 18398052, 10952311

Summary (from the reference record of this pathway):
General Background 4,8,12-trimethyl-1,3,7,11-tridecatetraene (TMTT) is a volatile homoterpene implicated in attracting pollinators or defending against heribivores in many plant species including Phaseolus lunatus (lima bean), Arabidopsis thaliana col, and Solanum lycopersicum (tomato) [PMID 18842097, 21088219, 10952311, 16786318, 11710601]. In some cases, this volatile compound can participate in tritrophic interactions. For example, in Arabidopsis thaliana col leaf damage by the specialist herbivore pest Pieris rapae can lead to TMTT production which then attracts the parasitoid wasp Cotesia rubecula to feed on P. rapae larvae and to reduce herbivore-induced damage [PMID 11710601]. About This Pathway The GGPP isoprenoid precursor to this pathway is first acted on by a terpene synthase to form (E,E)-geranyllinalool. TMTT is synthesized next through the activity of a cytochrome p450 monooxygenase, but, the exact mechanism of enzyme action is still being investigated. For instance, it is possible that CYP82G1, a p450 enzyme from Arabidopsis, may promote the direct transformation of (E,E)-geranyllinalool to TMTT with the concomittant release of but-1-en-3-one as depicted in this pathway diagram. However, this reaction is labeled a "hypothetical" because the formation of but-1-en-3-one has not been detected in yeast overexpressing CYP82G1. It is also possible that a two-step conversion may occur that includes the formation of intermediate C-18 compound (E,E)-farnesylacetone, but this intermediate has also not been observed in yeast studies using CYP82G1 nor did it act as a good substrate for that enzyme [PMID 21088219]. However, (E,E)-farnesylacetone has been detected to exist in numerous plant species such as Commiphora parvifolia and Salvia hierosolymitana [PMID 20335939, 19935471]. Several researchers have examined this (E,E)-geranyllinalool to TMTT chemical conversion in different plants (see refs in [PMID 21088219]), but further work will be required to clarify the exact manner in which the final step of this pathway is executed. Several lines of evidence suggest that multiple layers of regulation contribute to the control of CYP82G1 and the biosynthesis of TMTT. For example, GES and CYP82G1 both have increased transcript levels in response to treatment with a fungal peptide elicitor [PMID 21088219]. Also, interestingly, mutants that lack CYP82G1 fail to make TMTT but do not accumulate its precursor (E,E)-geranyllinalool suggesting that some sort of feedback inhibition may control the flux into this pathway [PMID 21088219]. In addition, TMTT production depends, in an unknown way, on the jasmonate-signalling associated F-box protein COI1 [PMID 21088219].
